Alternate Carbon Metabolism in Kutzneria albida DSM 43870
Subsystem of EMBL GEMs Kutzneria albida DSM 43870, a genome-scale metabolic model of Kutzneria albida DSM 43870. It holds 100 reactions and 113 genes.
The model file names no subsystems; reactions are grouped by the subsystem or pathway that their identifiers have in BiGG, VMH, KEGG or MetaCyc, so a group may be only a fragment of its pathway.

1. 2hh24dd hydratase (2HH24DDH1)
   H2O + 2-Hydroxyhepta-2-4-dienedioate => 2,4-Dihydroxyhept-2-enedioate  (cytosol)
   Genes: WP_025358509.1 or WP_025359880.1

2. 2,4-dihydroxyhept-2-ene-1,7-dioic acid aldolase (DHEDAA), EC 4.1.2.52
   2,4-Dihydroxyhept-2-enedioate => Pyruvate + Succinic semialdehyde  (cytosol)

3. Methylisocitrate lyase (MCITL2), EC 4.1.3.30
   Methylisocitrate <=> Pyruvate + Succinate  (cytosol)
   Genes: WP_025359589.1 or WP_025360575.1

4. 3-hydroxycinnamate hydroxylase (3HCINNMH), EC 1.14.13.127
   3-hydroxycinnamic acid + H+ + NADH + O2 => 2,3-dihydroxicinnamic acid + H2O + NAD+  (cytosol)
   Genes: WP_025358949.1

5. 2,3-dihydroxycinnamate 1,2-dioxygenase (DHCINDO), EC 1.13.11.16
   2,3-dihydroxicinnamic acid + O2 => H+ + 2-hydroxy-6-ketononatrienedioate  (cytosol)

6. 2-hydroxy-6-ketononotrienedioate hydrolase (HKNTDH), EC 3.7.1.14
   H2O + 2-hydroxy-6-ketononatrienedioate => Fumarate + H+ + 2-Oxopent-4-enoate  (cytosol)
   Genes: WP_030110626.1

7. 2-oxopent-4-enoate hydratase (OP4ENH), EC 4.2.1.80
   H2O + 2-Oxopent-4-enoate => 4-Hydroxy-2-oxopentanoate  (cytosol)
   Genes: WP_025358509.1

8. 4-hydroxy-2-oxopentanoate aldolase (HOPNTAL), EC 4.1.3.39
   4-Hydroxy-2-oxopentanoate => Acetaldehyde + Pyruvate  (cytosol)
   Genes: WP_025358507.1 or WP_081789307.1

9. Aldehyde dehydrogenase (acetaldehyde, NAD) (ALDD2x), EC 1.2.1.5
   Acetaldehyde + H2O + NAD+ => Acetate + 2 H+ + NADH  (cytosol)
   Genes: WP_025354836.1 or WP_025356352.1 or WP_025356906.1 or WP_025359295.1 or WP_025359449.1 or WP_025361182.1 or WP_030109736.1

10. Aldehyde dehydrogenase (acetaldehyde, NADP) (ALDD2y), EC 1.2.1.5
   Acetaldehyde + H2O + NADP+ => Acetate + 2 H+ + NADPH  (cytosol)
   Genes: WP_025359449.1

11. 3-(3-hydroxy-phenyl)propionate hydroxylase (3HPPPNH), EC 1.14.13.127
   3-(3-hydroxy-phenyl)propionate + H+ + NADH + O2 => 3-(2,3-Dihydroxyphenyl)propanoate + H2O + NAD+  (cytosol)
   Genes: WP_025358949.1

12. 2,3-dihydroxypheylpropionate 1,2-dioxygenase (HPPPNDO), EC 1.13.11.16
   3-(2,3-Dihydroxyphenyl)propanoate + O2 => H+ + 2-Hydroxy-6-oxonona-2,4-diene-1,9-dioate  (cytosol)

13. 2-hydroxy-6-ketonona-2,4-dienedioic acid hydrolase (HKNDDH), EC 3.7.1.14
   H2O + 2-Hydroxy-6-oxonona-2,4-diene-1,9-dioate => H+ + 2-Oxopent-4-enoate + Succinate  (cytosol)
   Genes: WP_030110626.1

14. 5-dehydro-D-gluconate reductase (5DGLCNR), EC 1.1.1.69
   5-Dehydro-D-gluconate + H+ + NADPH <=> D-Gluconate + NADP+  (cytosol)
   Genes: WP_025361458.1

15. Arbutin 6-phosphate glucohydrolase (AB6PGH), EC 3.2.1.86
   Arbutin 6-phosphate + H2O => D-Glucose 6-phosphate + Hydroquinone  (cytosol)
   Genes: WP_025354117.1 or WP_025356692.1

16. Phosphoglucomutase (PGMT), EC 5.4.2.5
   D-Glucose 1-phosphate <=> D-Glucose 6-phosphate  (cytosol)
   Genes: WP_025359971.1 or WP_042220305.1

17. Alpha,alpha-trehalose-phosphate synthase (UDP-forming) (TRE6PS), EC 2.4.1.15
   D-Glucose 6-phosphate + UDPglucose => H+ + Alpha,alpha'-Trehalose 6-phosphate + UDP  (cytosol)
   Genes: WP_042220126.1

18. Trehalose-phosphatase (TRE6PP), EC 3.1.3.12
   H2O + Alpha,alpha'-Trehalose 6-phosphate => Phosphate + Trehalose  (cytosol)
   Genes: WP_025354088.1 or (WP_025354088.1 and WP_030109259.1)

19. Maltose trehalose isomerase (MTI), EC 5.4.99.16
   Trehalose <=> Maltose  (cytosol)
   Genes: WP_025360697.1

20. Amylomaltase (maltotriose) (AMALT1), EC 2.4.1.25
   Maltose + Maltotriose => D-Glucose + Maltotetraose  (cytosol)
   Genes: WP_025356609.1

21. Xylose isomerase (XYLI2), EC 5.3.1.5
   D-Glucose <=> D-Fructose  (cytosol)
   Genes: WP_025356815.1

22. Hexokinase (D-fructose:ATP) (HEX7), EC 2.7.1.4
   ATP + D-Fructose => ADP + D-Fructose 6-phosphate + H+  (cytosol)
   Genes: WP_025354270.1

23. Mannose-6-phosphate isomerase (MAN6PI), EC 5.3.1.8
   D-Mannose 6-phosphate <=> D-Fructose 6-phosphate  (cytosol)
   Genes: WP_025360727.1 or WP_025361078.1 or WP_081789921.1

24. Amylomaltase (maltotetraose) (AMALT2), EC 2.4.1.25
   Maltose + Maltotetraose => D-Glucose + Maltopentaose  (cytosol)
   Genes: WP_025356609.1

25. Amylomaltase (maltopentaose) (AMALT3), EC 2.4.1.25
   Maltose + Maltopentaose => D-Glucose + Maltohexaose  (cytosol)
   Genes: WP_025356609.1

26. Amylomaltase (maltohexaose) (AMALT4), EC 2.4.1.25
   Maltose + Maltohexaose => D-Glucose + Maltoheptaose  (cytosol)
   Genes: WP_025356609.1

27. Maltodextrin glucosidase (maltoheptaose) (MLTG5), EC 3.2.1.20
   H2O + Maltoheptaose => D-Glucose + Maltohexaose  (cytosol)
   Genes: WP_025355364.1

28. Maltodextrin glucosidase (maltohexaose) (MLTG4), EC 3.2.1.20
   H2O + Maltohexaose => D-Glucose + Maltopentaose  (cytosol)
   Genes: WP_025355364.1

29. Maltodextrin glucosidase (maltopentaose) (MLTG3), EC 3.2.1.74
   H2O + Maltopentaose => D-Glucose + Maltotetraose  (cytosol)
   Genes: WP_025355364.1

30. Maltodextrin glucosidase (maltotetraose) (MLTG2)
   H2O + Maltotetraose => D-Glucose + Maltotriose  (cytosol)
   Genes: WP_025355364.1

31. Maltodextrin glucosidase (maltotriose) (MLTG1), EC 3.2.1.20
   H2O + Maltotriose => D-Glucose + Maltose  (cytosol)
   Genes: WP_025355364.1

32. N-acetylmuramate 6-phosphate hydrolase (ACM6PH), EC 4.2.1.126
   N-acetylmuramate 6-phosphate + H2O => N-Acetyl-D-glucosamine 6-phosphate + D-Lactate  (cytosol)
   Genes: WP_025353975.1

33. N-acetylglucosamine-6-phosphate deacetylase (AGDC), EC 3.5.1.25
   N-Acetyl-D-glucosamine 6-phosphate + H2O => Acetate + D-Glucosamine 6-phosphate  (cytosol)
   Genes: WP_030110801.1

34. N-acetylmannosamine 6-phosphate epimerase (AMANAPEr), EC 5.1.3.9
   N-Acetyl-D-mannosamine 6-phosphate <=> N-Acetyl-D-glucosamine 6-phosphate  (cytosol)
   Genes: WP_025353817.1

35. Adenosine hydrolase (ADNUC), EC 3.2.2.8
   Adenosine + H2O => Adenine + D-Ribose  (cytosol)
   Genes: WP_025360680.1

36. Ribokinase (RBK), EC 2.7.1.15
   ATP + D-Ribose => ADP + H+ + Alpha-D-Ribose 5-phosphate  (cytosol)
   Genes: WP_025357954.1 or WP_025361934.1

37. Alcohol dehydrogenase (methanol) (ALCD1), EC 1.1.1.244
   Methanol + NAD+ <=> Formaldehyde + H+ + NADH  (cytosol)

38. Alcohol dehydrogenase (glycerol) (ALCD19), EC 1.1.1.72
   D-Glyceraldehyde + H+ + NADH <=> Glycerol + NAD+  (cytosol)
   Genes: WP_025356904.1

39. Glycerol kinase (GLYK), EC 2.7.1.30
   ATP + Glycerol => ADP + Glycerol 3-phosphate + H+  (cytosol)
   Genes: WP_025361152.1

40. Glycerol-3-phosphatase (G3PT), EC 3.1.3.21
   Glycerol 3-phosphate + H2O => Glycerol + Phosphate  (cytosol)
   Genes: WP_081790037.1

41. Aldehyde dehydrogenase (phenylacetaldehyde, NAD) (ALDD19xr), EC 1.2.1.5
   H2O + NAD+ + Phenylacetaldehyde <=> 2 H+ + NADH + Phenylacetic acid  (cytosol)
   Genes: WP_025355012.1 or WP_025359011.1

42. Phenylacetate-CoA ligase (PACCOAL), EC 6.2.1.30
   ATP + CoA + Phenylacetic acid => AMP + Phenylacetyl-CoA + Diphosphate  (cytosol)
   Genes: WP_025355642.1 or WP_025356523.1 or WP_030108470.1

43. Ring 1,2-phenylacetyl-CoA epoxidase (NADPH) (PACCOAE)
   H+ + NADPH + O2 + Phenylacetyl-CoA => H2O + NADP+ + Ring 1,2-epoxyphenylacetyl-CoA  (cytosol)
   Genes: WP_025355651.1 and WP_025355652.1 and WP_025355653.1 and WP_025355655.1 and WP_081789852.1

44. Ring 1,2-epoxyphenylacetyl-CoA isomerase (oxepin-CoA forming) (REPHACCOAI)
   Ring 1,2-epoxyphenylacetyl-CoA <=> 2-oxepin-2(3H)-ylideneacetyl-CoA  (cytosol)
   Genes: WP_025355649.1

45. Oxepin-CoA hydrolase/ 3-oxo-5,6-dehydrosuberyl-CoA semialdehyde dehydrogenase (NADP+) (OXCOAHDH)
   2-oxepin-2(3H)-ylideneacetyl-CoA + 2 H2O + NADP+ => 3-oxo-5,6-dehydrosuberyl-CoA + 2 H+ + NADPH  (cytosol)
   Genes: WP_025355650.1

46. 3-oxo-5,6-dehydrosuberyl-CoA thiolase (OXDHCOAT), EC 2.3.1.223
   3-oxo-5,6-dehydrosuberyl-CoA + CoA => 2,3-dehydroadipyl-CoA + Acetyl-CoA  (cytosol)
   Genes: WP_025355643.1 and WP_025355649.1

47. 2,3-dehydroadipyl-CoA hydratase (DHACOAH), EC 4.2.1.17
   2,3-dehydroadipyl-CoA + H2O <=> (3S)-3-Hydroxyadipyl-CoA  (cytosol)
   Genes: WP_025360039.1 or WP_030108812.1

48. 3-hydroxyadipyl-CoA dehydrogenase (NAD+) (HADPCOADH3), EC 1.1.1.35
   (3S)-3-Hydroxyadipyl-CoA + NAD+ <=> H+ + NADH + 3-Oxoadipyl-CoA  (cytosol)
   Genes: WP_025356210.1

49. Aldehyde dehydrogenase (propanal, NADP) (ALDD3y)
   H2O + NADP+ + Propanal => 2 H+ + NADPH + Propionate (n-C3:0)  (cytosol)
   Genes: WP_025359449.1

50. Aldehyde dehydrogenase (butanal, NAD) (ALDD4)
   Butanal + H2O + NAD+ => Butyrate (n-C4:0) + 2 H+ + NADH  (cytosol)
   Genes: WP_025359295.1

51. Allantoate amidohydrolase (ALLTAMH), EC 3.5.3.9
   Allantoate + 2 H+ + 2 H2O => CO2 + 2 Ammonium + (-)-Ureidoglycolate  (cytosol)
   Genes: WP_025361019.1

52. N-acetyl-D-mannosamine kinase (AMANK), EC 2.7.1.60
   N-Acetyl-D-mannosamine + ATP => N-Acetyl-D-mannosamine 6-phosphate + ADP + H+  (cytosol)

53. Arginine deiminase (ARGDr), EC 3.5.3.6
   L-Arginine + H2O => L-Citrulline + Ammonium  (cytosol)
   Genes: WP_025353778.1 or WP_025361432.1

54. 6-phospho-beta-glucosidase (BGLA1)
   H2O + 6pgg c => D-Glucose 6-phosphate + D-Glucose  (cytosol)
   Genes: WP_025354117.1 or WP_025356692.1

55. 3,5-cyclic-nucleotide phosphodiesterase (CDGUNPD)
   H2O + Cyclic diguanosine monophosphate => H+ + 5-Phosphoguanylyl(3->5)guanosine  (cytosol)
   Genes: WP_025356365.1 or WP_030111734.1 or WP_081790044.1 or WP_081790053.1

56. Cytidine hydrolase (CYTDH), EC 3.2.2.8
   Cytidine + H2O => Cytosine + D-Ribose  (cytosol)
   Genes: WP_025359631.1 or WP_025360680.1

57. 2-dehydro-3-deoxygluconokinase (DDGLK), EC 2.7.1.45
   2-Dehydro-3-deoxy-D-gluconate + ATP => 2-Dehydro-3-deoxy-D-gluconate 6-phosphate + ADP + H+  (cytosol)
   Genes: WP_025359731.1

58. Deoxyribokinase (DRBK), EC 2.7.1.15
   ATP + Deoxyribose => 2-Deoxy-D-ribose 5-phosphate + ADP + H+  (cytosol)
   Genes: WP_025361934.1

59. Deoxyribose-phosphate aldolase (DRPA), EC 4.1.2.4
   2-Deoxy-D-ribose 5-phosphate => Acetaldehyde + Glyceraldehyde 3-phosphate  (cytosol)
   Genes: WP_025361181.1

60. Phosphopentomutase 2 (deoxyribose) (PPM2), EC 5.4.2.7
   2-Deoxy-D-ribose 1-phosphate <=> 2-Deoxy-D-ribose 5-phosphate  (cytosol)

61. D(-)-tartrate dehydratase (DTARTD), EC 4.2.1.81
   D-tartrate => H2O + Oxaloacetate  (cytosol)
   Genes: WP_025357516.1 or WP_035968240.1

62. 2-methylcitrate synthase (MCITS), EC 2.3.3.5
   H2O + Oxaloacetate + Propanoyl-CoA => 2-Methylcitrate + CoA + H+  (cytosol)
   Genes: WP_042220336.1

63. 2-methylcitrate dehydratase (MCITD), EC 4.2.1.79
   2-Methylcitrate => Cis-2-Methylaconitate + H2O  (cytosol)
   Genes: WP_025359591.1

64. 2-methylisocitrate dehydratase (MICITDr), EC 4.2.1.99
   Cis-2-Methylaconitate + H2O <=> Methylisocitrate  (cytosol)

65. Beta-fructofuranosidase (FFSD), EC 3.2.1.26
   H2O + Sucrose 6-phosphate => D-Fructose + D-Glucose 6-phosphate  (cytosol)
   Genes: WP_081789657.1

66. Formyl-CoA Transferase (FORCT), EC 2.8.3.16
   Formyl-CoA + Oxalate <=> Formate + Oxalyl-CoA  (cytosol)
   Genes: WP_025356213.1

67. Fructose-1-phosphate kinase (FRUK), EC 2.7.1.56
   ATP + D-Fructose 1-phosphate => ADP + D-Fructose 1,6-bisphosphate + H+  (cytosol)
   Genes: WP_025355679.1

68. A-galactosidase (melibiose) (GALS3), EC 3.2.1.22
   H2O + Melibiose => D-Galactose + D-Glucose  (cytosol)
   Genes: WP_025355364.1 or WP_025357007.1 or WP_081789605.1

69. Galactokinase (GALKr), EC 2.7.1.6
   ATP + D-Galactose <=> ADP + Alpha-D-Galactose 1-phosphate + H+  (cytosol)
   Genes: WP_081790014.1

70. Hydroxypyruvate isomerase (HPYRI), EC 5.3.1.22
   Hydroxypyruvate <=> 2-Hydroxy-3-oxopropanoate  (cytosol)
   Genes: WP_081789929.1

71. Tartronate semialdehyde reductase (TRSARr), EC 1.1.1.60
   2-Hydroxy-3-oxopropanoate + H+ + NADH <=> (R)-Glycerate + NAD+  (cytosol)
   Genes: WP_025357093.1 or WP_025357846.1 or WP_025357895.1

72. Hydroxypyruvate reductase (NADH) (HPYRRx), EC 1.1.1.81
   H+ + Hydroxypyruvate + NADH => (R)-Glycerate + NAD+  (cytosol)
   Genes: WP_025355004.1

73. Ketoinositol reductase (INOSR)
   Myo-Inositol + NADP+ <=> H+ + NADPH + 2-Inosose  (cytosol)
   Genes: WP_025355971.1 or WP_025361680.1

74. B-galactosidase (LACZ), EC 3.2.1.23
   H2O + Lactose => D-Galactose + D-Glucose  (cytosol)
   Genes: WP_030107882.1

75. B-galactosidase (LACZpp), EC 3.2.1.23
   H2O + Lactose => D-Galactose + D-Glucose  (periplasm)
   Genes: WP_081789798.1

76. Methylmalonyl-CoA mutase (MMM)
   Succinyl-CoA => (S)-Methylmalonyl-CoA  (cytosol)
   Genes: WP_025360785.1

77. Methylmalonyl-CoA epimerase (MME), EC 5.1.99.1
   (R)-Methylmalonyl-CoA <=> (S)-Methylmalonyl-CoA  (cytosol)
   Genes: WP_025360175.1 or WP_030109497.1

78. Methylmalonyl-CoA mutase (MMM2), EC 5.4.99.2
   Succinyl-CoA => (R)-Methylmalonyl-CoA  (cytosol)
   Genes: WP_025360785.1 or (WP_025356371.1 and WP_025356372.1)

79. Phosphoglycolate phosphatase (PGLYCP), EC 3.1.3.18
   2-Phosphoglycolate + H2O => Glycolate + Phosphate  (cytosol)
   Genes: WP_025354077.1 or WP_025358463.1 or WP_025360597.1 or WP_025361058.1 or WP_081790066.1

80. Glycolate oxidase (GLYCTO2)
   Glycolate + Ubiquinone-8 => Glyoxylate + Ubiquinol-8  (cytosol)
   Genes: WP_025361766.1

81. Glycolate oxidase (GLYCTO3)
   Glycolate + Menaquinone 8 => Glyoxylate + Menaquinol 8  (cytosol)
   Genes: WP_025361766.1

82. Glycolate oxidase (GLYCTO4)
   2-Demethylmenaquinone 8 + Glycolate => 2-Demethylmenaquinol 8 + Glyoxylate  (cytosol)
   Genes: WP_025361766.1

83. Phosphomannomutase (PMANM), EC 5.4.2.8
   D-Mannose 1-phosphate <=> D-Mannose 6-phosphate  (cytosol)
   Genes: WP_025355614.1 or WP_025361081.1 or WP_025361162.1 or WP_025361338.1

84. Mannose 6-phosphate phosphatase (MN6PP)
   H2O + D-Mannose 6-phosphate => D-Mannose + Phosphate  (cytosol)
   Genes: WP_025359692.1

85. L-rhamnose isomerase (RMI), EC 5.3.1.14
   L-Rhamnose <=> L-Rhamnulose  (cytosol)
   Genes: WP_025359120.1

86. Rhamnulokinase (RMK), EC 2.7.1.5
   ATP + L-Rhamnulose => ADP + H+ + L-Rhamnulose 1-phosphate  (cytosol)
   Genes: WP_030110772.1

87. Rhamnulose-1-phosphate aldolase (RMPA), EC 4.1.2.19
   L-Rhamnulose 1-phosphate <=> Dihydroxyacetone phosphate + L-Lactaldehyde  (cytosol)

88. Lactaldehyde dehydrogenase (LCADi), EC 1.2.1.22
   H2O + L-Lactaldehyde + NAD+ => 2 H+ + L-Lactate + NADH  (cytosol)
   Genes: WP_025356904.1 or WP_025359295.1 or WP_025359449.1 or WP_030109736.1

89. Lacaldehyde reductase (S-propane-1,2-diol forming) (LCARS), EC 1.1.1.77
   H+ + L-Lactaldehyde + NADH <=> (S)-Propane-1,2-diol + NAD+  (cytosol)
   Genes: WP_025354836.1

90. Sucrose hydrolyzing enzyme (SUCR), EC 3.2.1.48
   H2O + Sucrose => D-Fructose + D-Glucose  (cytosol)
   Genes: WP_081789657.1

91. Taurine dioxygenase (TAUDO), EC 1.14.11.17
   2-Oxoglutarate + O2 + Taurine => Aminoacetaldehyde + CO2 + H+ + Sulfite + Succinate  (cytosol)
   Genes: WP_025358965.1

92. UDPglucose 4-epimerase (UDPG4E), EC 5.1.3.2
   UDPglucose <=> UDPgalactose  (cytosol)
   Genes: WP_025354377.1 or WP_025355613.1 or WP_025358366.1 or WP_025360132.1 or WP_025360854.1 or WP_025361514.1 or WP_025361576.1

93. Uridine hydrolase (URIH), EC 3.2.2.3
   H2O + Uridine => D-Ribose + Uracil  (cytosol)
   Genes: WP_025359631.1 or WP_025360680.1

94. 3-methyl-2-oxopentanoate dehydrogenase (ferredoxin) (VOR3b)
   (S)-3-Methyl-2-oxopentanoate + CoA + Ferredoxin (oxidized form 4:2) <=> CO2 + H+ + 2-Methylbutanoyl-CoA + Ferredoxin (reduced form 4:2)  (cytosol)

95. Xylose isomerase (XYLI1), EC 5.3.1.5
   D-Xylose <=> D-Xylulose  (cytosol)
   Genes: WP_025356815.1

96. Xylulokinase (XYLK), EC 2.7.1.17
   ATP + D-Xylulose => ADP + H+ + D-Xylulose 5-phosphate  (cytosol)
   Genes: WP_025356816.1

97. Gamma-glutamyl-gamma aminobutyric acid dehydrogenase (GGGABADr), EC 1.2.1.-
   Gamma-glutamyl-gamma-butyraldehyde + H2O + NADP+ <=> Gamma-glutamyl-gamma aminobutyric acid + 2 H+ + NADPH  (cytosol)
   Genes: WP_030109736.1

98. Gamma-glutamyl-gamma-aminobutyric acid hydrolase (GGGABAH), EC 3.5.1.94
   Gamma-glutamyl-gamma aminobutyric acid + H2O => 4-Aminobutanoate + L-Glutamate  (cytosol)

99. Gamma glutamyl putrescine synthase (GGPTRCS), EC 6.3.1.11
   ATP + L-Glutamate + Putrescine => ADP + Gamma-glutamyl-putrescine + H+ + Phosphate  (cytosol)

100. Gamma glutamyl putrescine oxidase (GGPTRCO)
   Gamma-glutamyl-putrescine + H2O + O2 => Gamma-glutamyl-gamma-butyraldehyde + Hydrogen peroxide + Ammonium  (cytosol)
   Genes: WP_025353870.1

Genes: WP_025358509.1, WP_025359880.1, WP_025358949.1, WP_025361458.1, WP_025354117.1, WP_025356692.1, WP_025353975.1, WP_025360680.1, WP_030110801.1, WP_025356904.1, WP_025355012.1, WP_025359011.1, WP_025354836.1, WP_025356352.1, WP_025356906.1, WP_025359295.1, WP_025359449.1, WP_025361182.1, WP_030109736.1, WP_025361019.1, WP_025356609.1, WP_025353817.1, WP_025353778.1, WP_025361432.1, WP_025356365.1, WP_030111734.1, WP_081790044.1, WP_081790053.1, WP_025359631.1, WP_025359731.1, WP_025360039.1, WP_030108812.1, WP_025361934.1, WP_025361181.1, WP_025357516.1, WP_035968240.1, WP_081789657.1, WP_025356213.1, WP_025355679.1, WP_081790037.1, WP_081790014.1, WP_025355364.1, WP_025357007.1, WP_081789605.1, WP_025353870.1, WP_025361766.1, WP_025361152.1, WP_025356210.1, WP_025354270.1, WP_030110626.1, WP_025358507.1, WP_081789307.1, WP_081789929.1, WP_025355004.1, WP_025355971.1, WP_025361680.1, WP_030107882.1, WP_081789798.1, WP_025360727.1, WP_025361078.1, WP_081789921.1, WP_025359591.1, WP_025359589.1, WP_025360575.1, WP_042220336.1, WP_025360175.1, WP_030109497.1, WP_025360785.1, WP_025356371.1, WP_025356372.1, WP_025359692.1, WP_025360697.1, WP_025355650.1, WP_025355643.1, WP_025355649.1, WP_025355651.1, WP_025355652.1, WP_025355653.1, WP_025355655.1, WP_081789852.1, WP_025355642.1, WP_025356523.1, WP_030108470.1, WP_025354077.1, WP_025358463.1, WP_025360597.1, WP_025361058.1, WP_081790066.1, WP_025359971.1, WP_042220305.1, WP_025355614.1, WP_025361081.1, WP_025361162.1, WP_025361338.1, WP_025357954.1, WP_025359120.1, WP_030110772.1, WP_025358965.1, WP_025354088.1, WP_030109259.1, WP_042220126.1, WP_025357093.1, WP_025357846.1, WP_025357895.1, WP_025354377.1, WP_025355613.1, WP_025358366.1, WP_025360132.1, WP_025360854.1, WP_025361514.1, WP_025361576.1, WP_025356815.1, WP_025356816.1